Nicotinate and nicotinamide metabolism in Lentilactobacillus kefiri
Subsystem of Lactobacillus kefiri strain Olga (Tjmoutinho/Lactobacillus), a genome-scale metabolic model of Lentilactobacillus kefiri. It holds 12 reactions and 13 genes.
The model file names no subsystems; reactions are grouped by the subsystem or pathway that their identifiers have in BiGG, VMH, KEGG or MetaCyc, so a group may be only a fragment of its pathway.

reaction | equation | compartment | EC | gene rule | PMID
ATP:NAD+ 2'-phosphotransferase | ATP + NAD <-> NADP + ADP + H+ | cytosol | 2.7.1.23 | 33962_._4_._peg_._1520 | -
Nicotinate D-ribonucleotide phosphohydrolase | H2O + Nicotinate ribonucleotide -> Phosphate + Nicotinate D-ribonucleoside | cytosol | 3.1.3.5 | 33962_._4_._peg_._1097 or 33962_._4_._peg_._1478 | -
Nicotinate D-ribonucleoside:orthophosphate ribosyltransferase | Phosphate + Nicotinate D-ribonucleoside <-> H+ + Niacin + Ribose 1-phosphate | cytosol | 2.4.2.1 | 33962_._4_._peg_._1223 | -
Nicotinate D-ribonucleotide:diphosphate phosphoribosyltransferase | PPi + Nicotinate ribonucleotide <-> PRPP + Niacin | cytosol | 2.4.2.11 | 33962_._4_._peg_._1491 or 33962_._4_._peg_._23 | -
Nicotinate-nucleotide:pyrophosphate phosphoribosyltransferase (carboxylating) | H+ + PRPP + Quinolinate -> CO2 + PPi + Nicotinate ribonucleotide | cytosol | 2.4.2.19 | 33962_._4_._peg_._2521 or 33962_._4_._peg_._1207 | -
ATP:nicotinamide-nucleotide adenylyltransferase | ATP + Nicotinate ribonucleotide <-> PPi + Deamido-NAD | cytosol | 2.7.7.1, 2.7.7.18 | 33962_._4_._peg_._658 or 33962_._4_._peg_._658 | -
deamido-NAD+:ammonia ligase (AMP-forming) | ATP + NH3 + Deamido-NAD -> NAD + PPi + AMP + 2 H+ | cytosol | 6.3.1.5, 6.3.5.1 | 33962_._4_._peg_._24 | -
N-Ribosylnicotinamide:orthophosphate ribosyltransferase | Phosphate + N-Ribosylnicotinamide <-> H+ + Nicotinamide + Ribose 1-phosphate | cytosol | 2.4.2.1 | 33962_._4_._peg_._1223 | -
Nicotinamide amidohydrolase | H2O + Nicotinamide -> NH3 + Niacin | cytosol | 3.5.1.19, 3.5.1.4 | 33962_._4_._peg_._374 | -
Nicotinamide ribonucleotide phosphohydrolase | H2O + Nicotinamide ribonucleotide -> Phosphate + N-Ribosylnicotinamide | cytosol | 3.1.3.5 | 33962_._4_._peg_._1097 or 33962_._4_._peg_._1478 | -
ATP:N-ribosylnicotinamide 5'-phosphotransferase | ATP + N-Ribosylnicotinamide <-> ADP + H+ + Nicotinamide ribonucleotide | cytosol | 2.7.1.22 | 33962_._4_._peg_._1954 or 33962_._4_._peg_._2597 | -
ATP:nicotinamide-nucleotide adenylyltransferase | ATP + Nicotinamide ribonucleotide <-> NAD + PPi | cytosol | 2.7.7.1, 2.7.7.18 | 33962_._4_._peg_._658 | -